RNA processing > RNA modification > rRNA/tRNA methylation > C/D small nucleolar ribonucleoprotein (snoRNP) rRNA methylation complex > Nop1/fibrillarin methyltransferase component
Arabidopsis thaliana, MapMan bin assignment (Mercator4 X4, Ensembl Plants 39)

Identifier: 16.7.7.5.1
Parent bin: RNA processing > RNA modification > rRNA/tRNA methylation > C/D small nucleolar ribonucleoprotein (snoRNP) rRNA methylation complex

Genes assigned to this bin (2):
- AT5G52490 (Fibrillarin family protein)
- FIB1 (fibrillarin 1)
